L-leucine biosynthesis in Pseudogulbenkiania subflava DSM 22618

Class: Amino-acid biosynthesis. Proteins placed by automatic annotation (unreviewed entries).

Sub-pathway: L-leucine from 3-methyl-2-oxobutanoate
Step 1 of 4: 2-isopropylmalate synthase (EC 2.3.3.13). Genes: leuA (SAMN02745746_02343, A0A1Y6BTX7), leuA (SAMN02745746_02693, A0A1Y6BXV7)
  3-methyl-2-oxobutanoate + acetyl-CoA + H2O = (2S)-2-isopropylmalate + CoA + H(+) [RHEA:21524]
Step 2 of 4: 3-isopropylmalate dehydratase (EC 4.2.1.33). Genes: leuC (SAMN02745746_01630, A0A1Y6BKC4), leuD (SAMN02745746_01632, A0A1Y6BQP3)
  (2R,3S)-3-isopropylmalate = (2S)-2-isopropylmalate [RHEA:32287]
Step 3 of 4: 3-isopropylmalate dehydrogenase (EC 1.1.1.85). Genes: leuB (SAMN02745746_01633, A0A1Y6BKE3)
  (2R,3S)-3-isopropylmalate + NAD(+) = 4-methyl-2-oxopentanoate + CO2 + NADH [RHEA:32271]
Step 4 of 4: branched-chain-amino-acid transaminase (EC 2.6.1.42). Genes: ilvE (SAMN02745746_03337, A0A1Y6C5L1)
  L-isoleucine + 2-oxoglutarate = (S)-3-methyl-2-oxopentanoate + L-glutamate [RHEA:24801]
  L-valine + 2-oxoglutarate = 3-methyl-2-oxobutanoate + L-glutamate [RHEA:24813]
  L-leucine + 2-oxoglutarate = 4-methyl-2-oxopentanoate + L-glutamate [RHEA:18321]
